A KEGG organism pathway
Organism: Thermothelomyces thermophilus (Eukaryotes > Fungi > Ascomycetes > Sordariomycetes)
The steps and any description are KEGG's general ones. This genome's genes are matched to them by orthology.

Interactions and regulation (reference wiring, genes placed by orthology)
  D-Glucose is linked to MYCTH_2309848 [GNAI]/MYCTH_2305118 [GNAI] (relation type not given).
  MYCTH_2309848 [GNAI]/MYCTH_2305118 [GNAI] activates MYCTH_2294267 [adenylate cyclase].
  MYCTH_2145069 [KRAS]/MYCTH_2300282 [KRAS] activates MYCTH_2294267 [adenylate cyclase].
  MYCTH_2294089 [HRAD1] binds MYCTH_63866 [HRAD17].
  The complex of MYCTH_2307782 [MAD2] + MYCTH_2310567 [MAD1] inhibits the complex of MYCTH_2080800 [APC1] group (MYCTH_2080800 [APC1], MYCTH_2296986 [APC2], MYCTH_2305193 [APC3], MYCTH_2304760 [APC4], MYCTH_2054145 [APC5], MYCTH_2301076 [APC6], MYCTH_2301410 [APC8], MYCTH_2311299 [APC10], MYCTH_2309065 [APC11]) + MYCTH_2313356 [CDC20].
  MYCTH_2297709 [PKA]/MYCTH_2304075 [PKA] activates MYCTH_93313 [EFG1] by phosphorylation.
  MYCTH_2302763 [SWE1] inhibits MYCTH_2306244 [CDC28] by phosphorylation.
  MYCTH_2117988 [ESP1] inhibits the complex of MYCTH_2304799 [SMC3] + MYCTH_2300741 [SMC1] + MYCTH_2142867 [STAG1_2] and MYCTH_2294193 [CDC14].
  MYCTH_2294193 [CDC14] indirectly activates MYCTH_2306244 [CDC28].
  MYCTH_2117988 [ESP1] inhibits the complex of MYCTH_2304799 [SMC3] + MYCTH_2300741 [SMC1] + MYCTH_2142867 [STAG1_2].
  MYCTH_2297709 [PKA]/MYCTH_2304075 [PKA] inhibits MYCTH_2297068 [RIM15] by phosphorylation.
  MYCTH_2306244 [CDC28] activates MYCTH_2294999 [CDC6] by phosphorylation.
  MYCTH_2294999 [CDC6] binds MYCTH_2296919 [ORC1] group (MYCTH_2296919 [ORC1], MYCTH_2301067 [ORC2], MYCTH_2296792 [ORC3], MYCTH_2298927 [ORC4], MYCTH_2312362 [ORC5], MYCTH_2071028 [ORC6]).
  MYCTH_2296919 [ORC1] group binds MYCTH_2301403 [MCM5] group (MYCTH_2301403 [MCM5], MYCTH_2295768 [MCM7], MYCTH_2295747 [MCM4], MYCTH_2302775 [MCM2], MYCTH_2298672 [MCM3], MYCTH_2309812 [MCM6]).
  MYCTH_2312731 [IME2] activates MYCTH_37566 [NDT80] by phosphorylation.
  MYCTH_37566 [NDT80] induces expression of MYCTH_2300590 [CLB3_4].
  MYCTH_2299355 [CDC45] binds MYCTH_2301403 [MCM5] group.
  The complex of MYCTH_2309406 [CDC7] + MYCTH_2306639 [DBF4] activates MYCTH_2301403 [MCM5] group by phosphorylation.

Genes
  MYCTH_2307294: hypothetical protein [K07203; EC 2.7.11.1]
  MYCTH_2306244: hypothetical protein [K04563; EC 2.7.11.22]
  MYCTH_108924: MFS sugar transporter-like protein [K08139]
  MYCTH_112491: MFS sugar transporter-like protein [K08139]
  MYCTH_2300159: hypothetical protein [K12761; EC 2.7.11.1]
  MYCTH_2309848: hypothetical protein [K04630]
  MYCTH_2305118: hypothetical protein [K04630]
  MYCTH_2145069: hypothetical protein [K07827]
  MYCTH_2300282: hypothetical protein [K07827]
  MYCTH_2294267: hypothetical protein [K01768; EC 4.6.1.1]
  MYCTH_2297709: hypothetical protein [K04345; EC 2.7.11.11]
  MYCTH_2304075: hypothetical protein [K04345; EC 2.7.11.11]
  MYCTH_93313: hypothetical protein [K12763]
  MYCTH_2312731: hypothetical protein [K12765; EC 2.7.11.1]
  MYCTH_2294999: hypothetical protein [K02213]
  MYCTH_2296919: hypothetical protein [K02603]
  MYCTH_2301067: hypothetical protein [K02604]
  MYCTH_2296792: hypothetical protein [K02605]
  MYCTH_2298927: hypothetical protein [K02606]
  MYCTH_2312362: hypothetical protein [K02607]
  MYCTH_2071028: hypothetical protein [K02608]
  MYCTH_2302775: hypothetical protein [K02540; EC 5.6.2.3]
  MYCTH_2298672: hypothetical protein [K02541; EC 5.6.2.3]
  MYCTH_2295747: hypothetical protein [K02212; EC 5.6.2.3]
  MYCTH_2301403: hypothetical protein [K02209; EC 5.6.2.3]
  MYCTH_2309812: hypothetical protein [K02542; EC 5.6.2.3]
  MYCTH_2295768: hypothetical protein [K02210; EC 5.6.2.3]
  MYCTH_2299355: hypothetical protein [K06628]
  MYCTH_2309406: hypothetical protein [K02214; EC 2.7.11.1]
  MYCTH_2306639: hypothetical protein [K02309]
  MYCTH_2297068: hypothetical protein [K12767; EC 2.7.11.36]
  MYCTH_45107: hypothetical protein [K10878]
  MYCTH_37566: p53-like transcription factor [K12769]
  MYCTH_2300590: hypothetical protein [K06659]
  MYCTH_2294193: hypothetical protein [K06639; EC 3.1.3.16, 3.1.3.48]
  MYCTH_2295838: hypothetical protein [K06269; EC 3.1.3.16]
  MYCTH_2315100: hypothetical protein [K06269; EC 3.1.3.16]
  MYCTH_2302763: hypothetical protein [K03114; EC 2.7.11.1]
  MYCTH_2294089: hypothetical protein [K02830; EC 3.1.11.2]
  MYCTH_63866: hypothetical protein [K06662]
  MYCTH_2294445: hypothetical protein [K02216; EC 2.7.11.1]
  MYCTH_2117988: hypothetical protein [K02365; EC 3.4.22.49]
  MYCTH_2300741: SMC1-like protein [K06636]
  MYCTH_2304799: hypothetical protein [K06669]
  MYCTH_2142867: hypothetical protein [K06671]
  MYCTH_2307782: hypothetical protein [K02537]
  MYCTH_2310567: hypothetical protein [K06679]
  MYCTH_2080800: hypothetical protein [K03348]
  MYCTH_2296986: hypothetical protein [K03349]
  MYCTH_2305193: hypothetical protein [K03350]
  MYCTH_2304760: hypothetical protein [K03351]
  MYCTH_2054145: hypothetical protein [K03352]
  MYCTH_2301076: hypothetical protein [K03353]
  MYCTH_2301410: hypothetical protein [K03355]
  MYCTH_2311299: hypothetical protein [K03357]
  MYCTH_2309065: hypothetical protein [K03358]
  MYCTH_2313356: hypothetical protein [K03363]
  MYCTH_2295985: hypothetical protein [K02178; EC 2.7.11.1]
  MYCTH_2302206: hypothetical protein [K11584]
  MYCTH_2073591: hypothetical protein [K04382; EC 3.1.3.16]
  MYCTH_2080102: hypothetical protein [K03456]

The pathway described above: Meiosis - yeast - Thermothelomyces thermophilus
KEGG pathway mtm04113
Class: Cellular Processes > Cell growth and death
